# cell wall > degradation > mannan-xylose-arabinose-fucose

Organism: Eucalyptus grandis
Source: MapMan bin assignment (MapMan 3, Phytozome 201)

Genes assigned to this bin (25):
EUGRSUZ_D00316, EUGRSUZ_F00109, EUGRSUZ_F02443, EUGRSUZ_F02942, EUGRSUZ_G00653, LOC104414091, LOC104415555, LOC104421220, LOC104424609, LOC104424923, LOC104427075, LOC104427077, LOC104435027, LOC104440753, LOC104447810, LOC104449224, LOC104451906, LOC104452009, LOC104452752, LOC104455037, LOC104455038, XM_030635314.1, XM_030645122.1, XM_030653656.1, XM_030654083.1

Identifier: 10.6.2
Parent bin: cell wall > degradation
